Pathway: Inositol phosphate metabolism - Megamonas hypermegale
KEGG pathway mhg00562
Organism: Megamonas hypermegale (Prokaryotes > Bacteria > other Bacillota > Megamonas)
Genes are placed on KEGG's reference pathway by orthology. The organism may not use every step.
Class: Metabolism > Carbohydrate metabolism

[Reactions]
myo-Inositol <=> 2,4,6/3,5-Pentahydroxycyclohexanone. myo-Inositol + NAD+ <=> 2,4,6/3,5-Pentahydroxycyclohexanone + NADH + H+ (R01183, EC 1.1.1.18). Catalysed by myo-inositol 2-dehydrogenase / D-chiro-inositol 1-dehydrogenase: MHY_06490.
2,4,6/3,5-Pentahydroxycyclohexanone <=> 3D-3,5/4-Trihydroxycyclohexane-1,2-dione. 2,4,6/3,5-Pentahydroxycyclohexanone <=> 3D-3,5/4-Trihydroxycyclohexane-1,2-dione + H2O (R02782, EC 4.2.1.44). Catalysed by inosose dehydratase: MHY_06440.
3D-3,5/4-Trihydroxycyclohexane-1,2-dione => 5-Deoxy-D-glucuronate. 3D-3,5/4-Trihydroxycyclohexane-1,2-dione + H2O <=> 5-Deoxy-D-glucuronate (R08603, EC 3.7.1.22). Catalysed by 3D-(3,5/4)-trihydroxycyclohexane-1,2-dione acylhydrolase (decyclizing): MHY_06370.
5-Deoxy-D-glucuronate <=> 2-Deoxy-5-keto-D-gluconic acid (R08503, EC 5.3.1.30). Catalysed by 5-deoxy-glucuronate isomerase: MHY_06350, MHY_20840.
2-Deoxy-5-keto-D-gluconic acid => 2-Deoxy-5-keto-D-gluconic acid 6-phosphate. 2-Deoxy-5-keto-D-gluconic acid + ATP <=> 2-Deoxy-5-keto-D-gluconic acid 6-phosphate + ADP (R05661, EC 2.7.1.92). Catalysed by 5-dehydro-2-deoxygluconokinase: MHY_06340.
Glycerone phosphate => D-Glyceraldehyde 3-phosphate. D-Glyceraldehyde 3-phosphate <=> Glycerone phosphate (R01015, EC 5.3.1.1). Catalysed by triosephosphate isomerase (TIM): MHY_19120, MHY_27490.
1D-chiro-Inositol <=> 1-Keto-D-chiro-inositol. 1D-chiro-Inositol + NAD+ <=> 1-Keto-D-chiro-inositol + NADH + H+ (R09951, EC 1.1.1.369). Catalysed by myo-inositol 2-dehydrogenase / D-chiro-inositol 1-dehydrogenase: MHY_06490.
scyllo-Inositol <=> 2,4,6/3,5-Pentahydroxycyclohexanone. scyllo-Inositol + NADP+ <=> 2,4,6/3,5-Pentahydroxycyclohexanone + NADPH + H+ (R09954, EC 1.1.1.-). Catalysed by scyllo-inositol 2-dehydrogenase (NADP+): MHY_03530.
